# External stimuli response > damage

Organism: Sequoiadendron giganteum
Source: MapMan bin assignment (PLAZA 5.0)

External stimuli response > damage > Pep-elicitor peptide receptor kinase (PEPR) (9):
SEGI_00741, SEGI_03165, SEGI_03739, SEGI_13169, SEGI_16007, SEGI_22657, SEGI_33588, SEGI_36629, SEGI_37298

Identifier: 26.8
Parent bin: External stimuli response
Child terms with annotated genes: External stimuli response > damage > Pep-elicitor peptide receptor kinase (PEPR) (9)
